Chorismate biosynthesis in Shigella flexneri

Class: Metabolic intermediate biosynthesis. Proteins placed by automatic annotation (unreviewed entries).

Sub-pathway: chorismate from D-erythrose 4-phosphate and phosphoenolpyruvate
Step 1 of 7: 3-deoxy-7-phosphoheptulonate synthase (EC 2.5.1.54). Genes: aroG (SF0550, A0A0H2UXS5), aroF (SF2661, A0A384KM34)
  D-erythrose 4-phosphate + phosphoenolpyruvate + H2O = 7-phospho-2-dehydro-3-deoxy-D-arabino-heptonate + phosphate [RHEA:14717]
